Protoporphyrin-IX biosynthesis in Vibrio albus

Class: Porphyrin-containing compound metabolism. Proteins placed by automatic annotation (unreviewed entries).

Sub-pathway: 5-aminolevulinate from L-glutamyl-tRNA(Glu)
Step 1 of 2: glutamyl-tRNA reductase (EC 1.2.1.70). Genes: hemA (DI392_02465, A0A2U3BEG9)
  (S)-4-amino-5-oxopentanoate + tRNA(Glu) + NADP(+) = L-glutamyl-tRNA(Glu) + NADPH + H(+) [RHEA:12344]
Step 2 of 2: glutamate-1-semialdehyde 2,1-aminomutase (EC 5.4.3.8). Genes: hemL (DI392_03405, A0A2U3BEX6)
  (S)-4-amino-5-oxopentanoate = 5-aminolevulinate [RHEA:14265]

Sub-pathway: coproporphyrinogen-III from 5-aminolevulinate
Step 1 of 4: porphobilinogen synthase (EC 4.2.1.24). Genes: DI392_12110 (A0A2U3B8I2)
  2 5-aminolevulinate = porphobilinogen + 2 H2O + H(+) [RHEA:24064]
Step 2 of 4: hydroxymethylbilane synthase (EC 2.5.1.61). Genes: hemC (DI392_18570, A0A2U3B5A7)
  4 porphobilinogen + H2O = hydroxymethylbilane + 4 NH4(+) [RHEA:13185]
Step 3 of 4: uroporphyrinogen-III synthase (EC 4.2.1.75). Genes: DI392_18565 (A0A2U3B594)
  hydroxymethylbilane = uroporphyrinogen III + H2O [RHEA:18965]
Step 4 of 4: uroporphyrinogen decarboxylase (EC 4.1.1.37). Genes: hemE (DI392_09900, A0A2U3BAD4)
  uroporphyrinogen III + 4 H(+) = coproporphyrinogen III + 4 CO2 [RHEA:19865]

Sub-pathway: protoporphyrinogen-IX from coproporphyrinogen-III (AdoMet route)
Step 1 of 1: coproporphyrinogen dehydrogenase (EC 1.3.98.3). Genes: hemN (DI392_12140, A0A2U3B8F9)
  coproporphyrinogen III + 2 S-adenosyl-L-methionine = protoporphyrinogen IX + 2 5'-deoxyadenosine + 2 L-methionine + 2 CO2 [RHEA:15425]

Sub-pathway: protoporphyrin-IX from protoporphyrinogen-IX
Step 1 of 1: protoporphyrinogen IX dehydrogenase (quinone) (EC 1.3.5.3). Genes: hemG (DI392_18680, A0A2U3B4Q6)
  protoporphyrinogen IX + 3 a ubiquinone = protoporphyrin IX + 3 a ubiquinol [RHEA:63936]
  protoporphyrinogen IX + 3 a menaquinone = protoporphyrin IX + 3 a menaquinol [RHEA:27409]
  protoporphyrinogen IX + 3 a quinone = protoporphyrin IX + 3 a quinol [RHEA:65032]
